One subsystem of AGORA2 Bacteroides cellulosilyticus ERR2230100, a genome-scale metabolic model of Bacteroides cellulosilyticus ERR2230100, version 2.01: 19 reactions and 35 genes.

- N-acetyl-D-galactosamine + ATP → N-Acetyl-D-galactosamine 6-phosphate + ADP + proton in the cytosol. N-acetylgalactosamine kinase (6-phosphate) (EC 2.7.1.157), no gene assigned.
- N-Acetyl-D-galactosamine 6-phosphate + Water → Acetate + D-galactosamine-6-phosphate in the cytosol. N-acetylgalactosamine-6-phosphate amidohydrolase (EC 3.5.1.25), no gene assigned.
- D-galactosamine-6-phosphate + Water → Ammonium + D-Tagatose 6-phosphate in the cytosol. Galactosamine-6-phosphate deaminase, no gene assigned.
- N,N-diacetylchitobiose + Water ⇌ 2 N-acetyl-D-glucosamine in the cytosol. Hexosaminidase (EC 3.2.1.52), encoded by ERR2230100.contigs.RAST.CDS.554 or ERR2230100.contigs.RAST.CDS.5133 or ERR2230100.contigs.RAST.CDS.4156 or ERR2230100.contigs.RAST.CDS.3174 or ERR2230100.contigs.RAST.CDS.4910 or ERR2230100.contigs.RAST.CDS.545 or ERR2230100.contigs.RAST.CDS.5262 or ERR2230100.contigs.RAST.CDS.5263 or ERR2230100.contigs.RAST.CDS.3710 or ERR2230100.contigs.RAST.CDS.3169.
- N-acetyl-D-glucosamine ⇌ N-acetyl-D-mannosamine in the cytosol. N-Acetylglucosamine 2-Epimerase (EC 5.1.3.8), encoded by ERR2230100.contigs.RAST.CDS.50 or ERR2230100.contigs.RAST.CDS.538.
- N-acetyl-D-mannosamine + Water + Phosphoenolpyruvate → N-acetylneuraminate + hydrogenphosphate in the cytosol. N-acetylneuraminate synthase (EC 2.5.1.56, 4.1.3.19), encoded by ERR2230100.contigs.RAST.CDS.1428.
- Water + UDP-N-acetyl-alpha-D-glucosamine(2-) ⇌ N-acetyl-D-mannosamine + proton + UDP in the cytosol. UDP-N-acetyl-D-glucosamine 2-epimerase (Hydrolysis) (EC 3.2.1.183, 5.1.3.14, 5.1.3.7), encoded by ERR2230100.contigs.RAST.CDS.2570 or ERR2230100.contigs.RAST.CDS.2025 or ERR2230100.contigs.RAST.CDS.2853 or ERR2230100.contigs.RAST.CDS.4425.
- N-acetyl-D-glucosamine + ATP → N-acetyl-D-glucosamine 6-phosphate(2-) + ADP + proton in the cytosol. N-Acetylglucosamine Kinase (EC 2.7.1.59), no gene assigned.
- N-acetyl-D-glucosamine 6-phosphate(2-) + Water → Acetate + D-Glucosamine 6-phosphate in the cytosol. N-Acetylglucosamine-6-Phosphate Deacetylase (EC 3.5.1.25), encoded by ERR2230100.contigs.RAST.CDS.4159.
- D-Glucosamine 6-phosphate + Water → D-Fructose 6-phosphate + Ammonium in the cytosol. Glucosamine-6-Phosphate Deaminase (EC 3.5.99.6), encoded by (ERR2230100.contigs.RAST.CDS.3396 or ERR2230100.contigs.RAST.CDS.4158 or ERR2230100.contigs.RAST.CDS.4354 or ERR2230100.contigs.RAST.CDS.2610) or ERR2230100.contigs.RAST.CDS.550.
- D-Fructose 6-phosphate + L-glutamine → D-Glucosamine 6-phosphate + L-glutamate in the cytosol. Glutamine-Fructose-6-Phosphate Transaminase (EC 2.6.1.16), encoded by ERR2230100.contigs.RAST.CDS.5379.
- ATP + D-Glucosamine → ADP + D-Glucosamine 6-phosphate + proton in the cytosol. Hexokinase (D-Glucosamine:ATP) (EC 2.7.1.1, 2.7.1.8), no gene assigned.
- N-Acetyl-D-glucosamine 1-phosphate + proton + UTP → Diphosphate + UDP-N-acetyl-alpha-D-glucosamine(2-) in the cytosol. UDP-N-Acetylglucosamine Diphosphorylase (EC 2.7.7.23), no gene assigned.
- UDP-N-acetyl-alpha-D-glucosamine(2-) ⇌ UDP-N-acetyl-D-mannosamine in the cytosol. UDP-N-acetylglucosamine 2-epimerase (EC 5.1.3.14), encoded by ERR2230100.contigs.RAST.CDS.2025 or ERR2230100.contigs.RAST.CDS.2570 or ERR2230100.contigs.RAST.CDS.4425 or ERR2230100.contigs.RAST.CDS.2853.
- Water + 2 Nicotinamide adenine dinucleotide + UDP-N-acetyl-D-mannosamine → 3 proton + 2 Nicotinamide adenine dinucleotide - reduced + UDP-N-acetyl-D-mannosaminouronate in the cytosol. UDP-N-acetyl-D-mannosamine oxidoreductase (EC 1.1.1.336), encoded by ERR2230100.contigs.RAST.CDS.4433.
- UDP-N-acetyl-alpha-D-glucosamine(2-) ⇌ UDP-N-acetyl-D-galactosamine(2-) in the cytosol. UDP-N-Acetylglucosamine 4-Epimerase (EC 5.1.3.7), encoded by ERR2230100.contigs.RAST.CDS.101 or ERR2230100.contigs.RAST.CDS.588 or ERR2230100.contigs.RAST.CDS.5119 or ERR2230100.contigs.RAST.CDS.5710 or ERR2230100.contigs.RAST.CDS.4390 or ERR2230100.contigs.RAST.CDS.2496.
- (R)-3-Hydroxytetradecanoyl-[acyl-carrier protein] + UDP-N-acetyl-alpha-D-glucosamine(2-) ⇌ acyl carrier protein + UDP-3-O-(3-hydroxytetradecanoyl)-N-acetylglucosamine in the cytosol. UDP-N-acetylglucosamine acyltransferase (EC 2.3.1.129), encoded by ERR2230100.contigs.RAST.CDS.3358 or ERR2230100.contigs.RAST.CDS.4758.
- Phosphoenolpyruvate + UDP-N-acetyl-alpha-D-glucosamine(2-) ⇌ hydrogenphosphate + UDP-N-acetyl-3-O-(1-carboxyvinyl)-D-glucosamine in the cytosol. UDP-N-acetylglucosamine 1-carboxyvinyltransferase (EC 2.5.1.7), encoded by ERR2230100.contigs.RAST.CDS.1182.
- UDP-D-galactose(2-) → UDP-D-galacto-1,4-furanose in the cytosol. UDPgalactopyranose mutase (EC 5.4.99.9), encoded by ERR2230100.contigs.RAST.CDS.439.

Subsystem: Aminosugar metabolism